2-deoxy-D-ribose 1-phosphate degradation in Candidatus Chryseopegocella kryptomonas

Class: Carbohydrate degradation. Proteins placed by automatic annotation (unreviewed entries).

Sub-pathway: D-glyceraldehyde 3-phosphate and acetaldehyde from 2-deoxy-alpha-D-ribose 1-phosphate
Step 2 of 2: deoxyribose-phosphate aldolase (EC 4.1.2.4). Genes: deoC (JGI23_01185, A0A0P1N0W9)
  2-deoxy-D-ribose 5-phosphate = D-glyceraldehyde 3-phosphate + acetaldehyde [RHEA:12821]
